One subsystem of 712710.42 (emmamglass/ProbioticsAndWomensHealth), a genome-scale metabolic model of Tannerella serpentiformis: 14 reactions and 14 genes.
The model file names no subsystems; reactions are grouped by the subsystem or pathway that their identifiers have in BiGG, VMH, KEGG or MetaCyc, so a group may be only a fragment of its pathway.
Identifiers like toh:BCB71_08910 are KEGG genes, often of other species, which seem to stand in for this genome's matching genes.

- H2O + GTP → 8-amino-2,12,12-trihydroxy-4,4a,5a,6,9,10,11,11a,12,12a-decahydro-[1,3,2]dioxaphosphinino[4',5':5,6]pyrano[3,2-g]pteridine 2-oxide + PPi + H+ in the cytosol. Molybdenum Cofactor Biosynthesis Protein 1 (EC 4.1.99.18), encoded by toh:BCB71_08910 or mtu:Rv3109.
- L-Glutamine + Chorismate ⇌ ADC + L-Glutamate in the cytosol. Aminodeoxychorismate Synthase (EC 2.6.1.85), encoded by toh:BCB71_11025.
- ATP + L-Glutamate + Dihydropteroate → ADP + Phosphate + H+ + Dihydrofolate in the cytosol. 7,8-dihydrofolate synthetase (EC 6.3.2.12, 6.3.2.17), encoded by toh:BCB71_01045.
- ADC → Pyruvate + H+ + ABEE in the cytosol. Aminodeoxychorismate Lyase (EC 4.1.3.38), encoded by toh:BCB71_11020.
- ABEE + 2-Amino-4-hydroxy-6-hydroxymethyl-7-8-dihydropteridinediphosphate → Dihydropteroate + PPi in the cytosol. (2-amino-4-hydroxy-7,8-dihydropteridin-6-yl)methyl-diphosphate:4-aminobenzoate 2-amino-4-hydroxydihydropteridine-6-methenyltransferase (EC 2.5.1.15), encoded by toh:BCB71_05570.
- ABEE + 6-hydroxymethyl dihydropterin ⇌ H2O + Dihydropteroate in the cytosol. 2-Amino-4-hydroxy-6-hydroxymethyl-7,8-dihydropteridine:4- (EC 2.5.1.15), encoded by toh:BCB71_05570.
- H2O + GTP → Formamidopyrimidine nucleoside triphosphate + H+ in the cytosol. Gtp 8,9-Hydrolase (EC 3.5.4.16), encoded by gmo:NCTC11323_00860 or toh:BCB71_00435 or wsu:WS2117.
- H2O + Formamidopyrimidine nucleoside triphosphate ⇌ 2,5-Diaminopyrimidine nucleoside triphosphate + Formate + H+ in the cytosol. Formamidopyrimidine Nucleoside Triphosphate Amidohydrolase (EC 3.5.4.16), encoded by gmo:NCTC11323_00860 or toh:BCB71_00435 or wsu:WS2117.
- 2,5-Diaminopyrimidine nucleoside triphosphate ⇌ 2,5-Diamino-6-(5'-triphosphoryl-3',4'-trihydroxy-2'-oxopentyl)- amino-4-oxopyrimidine in the cytosol. 2,5-Diaminopyrimidine Nucleoside Triphosphate Mutase (EC 3.5.4.16), encoded by gmo:NCTC11323_00860 or toh:BCB71_00435 or wsu:WS2117.
- 2,5-Diamino-6-(5'-triphosphoryl-3',4'-trihydroxy-2'-oxopentyl)- amino-4-oxopyrimidine → H2O + 7,8-Dihydroneopterin 3'-triphosphate in the cytosol. 2-Amino-4-Hydroxy-6-(Erythro-1,2,3-Trihydroxypropyl) Dihydropteridine Triphosphate Hydrolase (EC 3.5.4.16), encoded by gmo:NCTC11323_00860 or toh:BCB71_00435 or wsu:WS2117.
- 7,8-Dihydroneopterin 3'-triphosphate + 3 H2O → Dihydroneopterin + 3 Phosphate + 2 H+ in the cytosol. 2-Amino-4-Hydroxy-6-(Erythro-1,2,3-Trihydroxypropyl) Dihydropteridine Triphosphate Phosphohydrolase (Alkaline Optimum) (EC 3.1.3.1), encoded by llm:llmg_1854 or toh:BCB71_10890.
- Dihydroneopterin ⇌ Glycolaldehyde + 6-hydroxymethyl dihydropterin in the cytosol. Dihydroneopterin Aldolase (EC 4.1.2.25), encoded by toh:BCB71_04750.
- ATP + 6-hydroxymethyl dihydropterin ⇌ AMP + 2 H+ + 2-Amino-4-hydroxy-6-hydroxymethyl-7-8-dihydropteridinediphosphate in the cytosol. 2-amino-4-hydroxy-6-hydroxymethyldihydropteridine diphosphokinase (EC 2.7.6.3), encoded by toh:BCB71_09005.
- 2-amino-4-oxo-4,7-dihydro-3H-pyrrolo[2,3-d]pyrimidine-5-carboxylate + ATP + NH3 → 7-Cyano-7-deazaguanine + H2O + ADP + Phosphate + H+ in the cytosol. 7-carboxy-7-carbaguanine:ammonia ligase (ADP-forming) (EC 6.3.4.20), encoded by toh:BCB71_12255.

Subsystem: Folate biosynthesis